A KEGG organism pathway
Organism: Desulfuromonas sp. DDH964 (Prokaryotes > Bacteria > Thermodesulfobacteriota > Desulfuromonas)
Projected from a reference pathway through KEGG orthologs, so not all of it need apply to this organism.

Reaction sequence 1
1. D-Fructose 6-phosphate <=> D-Mannose 6-phosphate. D-Mannose 6-phosphate <=> D-Fructose 6-phosphate (R00772, EC 5.3.1.8). Catalysed by mannose-1-phosphate guanylyltransferase / mannose-6-phosphate isomerase: DBW_0162.
2. D-Mannose 6-phosphate <=> D-Mannose 1-phosphate (R01818, EC 5.4.2.8). Catalysed by mannose-1-phosphate guanylyltransferase / phosphomannomutase: DBW_3217.
3. D-Mannose 1-phosphate => GDP-mannose. GTP + D-Mannose 1-phosphate <=> Diphosphate + GDP-mannose (R00885, EC 2.7.7.13). Catalysed by mannose-1-phosphate guanylyltransferase / mannose-6-phosphate isomerase: DBW_0162; mannose-1-phosphate guanylyltransferase / phosphomannomutase: DBW_3217.

Further reactions
D-Fructose => D-Fructose 6-phosphate. ATP + D-Fructose <=> ADP + D-Fructose 6-phosphate (R00760, EC 2.7.1.4). Catalysed by fructokinase: iolC (DBW_2299).
D-Fructose 6-phosphate => D-Fructose 1,6-bisphosphate. ATP + D-Fructose 6-phosphate <=> ADP + D-Fructose 1,6-bisphosphate (R00756, EC 2.7.1.11). Catalysed by 6-phosphofructokinase 1: DBW_1571; ATP-dependent phosphofructokinase / diphosphate-dependent phosphofructokinase: DBW_0880, DBW_1690.
D-Fructose 1,6-bisphosphate => D-Fructose 6-phosphate. D-Fructose 1,6-bisphosphate + H2O <=> D-Fructose 6-phosphate + Orthophosphate (R00762, EC 3.1.3.11). Catalysed by fructose-1,6-bisphosphatase I: DBW_1356.
D-Fructose 6-phosphate <=> D-Fructose 1,6-bisphosphate. Diphosphate + D-Fructose 6-phosphate <=> Orthophosphate + D-Fructose 1,6-bisphosphate (R00764, EC 2.7.1.90). Catalysed by ATP-dependent phosphofructokinase / diphosphate-dependent phosphofructokinase: DBW_0880, DBW_1690.
D-Fructose 1,6-bisphosphate <=> D-Glyceraldehyde 3-phosphate. D-Fructose 1,6-bisphosphate <=> Glycerone phosphate + D-Glyceraldehyde 3-phosphate (R01068, EC 4.1.2.13). Catalysed by fructose-bisphosphate aldolase, class II: fda (DBW_2870).
D-Glyceraldehyde 3-phosphate <=> Glycerone phosphate (R01015, EC 5.3.1.1). Catalysed by triosephosphate isomerase (TIM): DBW_1738.
D-Fructose 1-phosphate <=> Glycerone phosphate + D-Glyceraldehyde (R02568, EC 4.1.2.13). Catalysed by fructose-bisphosphate aldolase, class II: fda.
D-Mannose => D-Mannose 6-phosphate. Protein N(pi)-phospho-L-histidine + D-Mannose <=> Protein histidine + D-Mannose 6-phosphate (R02630, EC 2.7.1.191). Catalysed by mannose PTS system EIIA component: DBW_2223; mannose PTS system EIID component: manZ (DBW_2220).
D-Allose 6-phosphate <=> D-Allulose 6-phosphate (R09030, EC 5.3.1.6). Catalysed by ribose 5-phosphate isomerase B: DBW_1823.

Name of this pathway: Fructose and mannose metabolism - Desulfuromonas sp. DDH964
KEGG pathway deu00051
Class: Metabolism > Carbohydrate metabolism

Modules complete in this genome
GDP-Man biosynthesis, Fru-6P => GDP-Man (M01000)
